Phytohormone action > jasmonic acid > conjugation and degradation
Coffea canephora, MapMan bin assignment (PLAZA 5.0)

Identifier: 11.7.3
Parent bin: Phytohormone action > jasmonic acid
Child terms with annotated genes: Phytohormone action > jasmonic acid > conjugation and degradation > SAM-dependent carboxyl methyltransferase (1); Phytohormone action > jasmonic acid > conjugation and degradation > jasmonoyl-amino acid synthetase (JAR1) (2); Phytohormone action > jasmonic acid > conjugation and degradation > jasmonoyl-amino acid carboxylase (2); Phytohormone action > jasmonic acid > conjugation and degradation > jasmonoyl-amino acid hydroxylase (1)

Phytohormone action > jasmonic acid > conjugation and degradation > SAM-dependent carboxyl methyltransferase (1):
- Cc10_g02560

Phytohormone action > jasmonic acid > conjugation and degradation > jasmonoyl-amino acid synthetase (JAR1) (2):
Cc02_g39050, Cc05_g06700

Phytohormone action > jasmonic acid > conjugation and degradation > jasmonoyl-amino acid carboxylase (2):
Cc01_g09500 Cc06_g05540

Phytohormone action > jasmonic acid > conjugation and degradation > jasmonoyl-amino acid hydroxylase (1):
Cc04_g10040
